L-lysine degradation via saccharopine pathway in Sphingosinicella soli

Class: Amino-acid degradation. Proteins placed by automatic annotation (unreviewed entries).

Sub-pathway: glutaryl-CoA from L-lysine
Step 6 of 6: dihydrolipoyllysine-residue succinyltransferase (EC 2.3.1.61). Genes: GGQ98_000814 (A0A7W7F655)
  N(6)-[(R)-dihydrolipoyl]-L-lysyl-[protein] + succinyl-CoA = N(6)-[(R)-S(8)-succinyldihydrolipoyl]-L-lysyl-[protein] + CoA [RHEA:15213]
